Pathway: Biosynthesis of unsaturated fatty acids - Thalassoglobus polymorphus
KEGG pathway tpol01040
Organism: Thalassoglobus polymorphus (Prokaryotes > Bacteria > Planctomycetota > Thalassoglobus)
The steps and any description are KEGG's general ones. This genome's genes are matched to them by orthology.
Class: Metabolism > Lipid metabolism

[Reactions]
  Palmitoyl-CoA => Hexadecanoic acid. Palmitoyl-CoA + H2O <=> CoA + Hexadecanoic acid (R01274, EC 3.1.2.2, 3.1.2.-). Catalysed by acyl-CoA thioesterase I: Mal48_27240.
  Stearoyl-CoA => Oleoyl-CoA. Stearoyl-CoA + 2 Ferrocytochrome b5 + Oxygen + 2 H+ <=> Oleoyl-CoA + 2 Ferricytochrome b5 + 2 H2O (R02222, EC 1.14.19.1). Catalysed by stearoyl-CoA desaturase (Delta-9 desaturase): Mal48_20140, Mal48_33160.
  Palmitoyl-CoA => Palmitoleoyl-CoA. Palmitoyl-CoA + 2 Ferrocytochrome b5 + Oxygen + 2 H+ <=> Palmitoleoyl-CoA + 2 Ferricytochrome b5 + 2 H2O (R12173, EC 1.14.19.1). Catalysed by stearoyl-CoA desaturase (Delta-9 desaturase): Mal48_20140, Mal48_33160.
